L-isoleucine biosynthesis in Yeosuana aromativorans

Class: Amino-acid biosynthesis. Proteins placed by automatic annotation (unreviewed entries).

Sub-pathway: 2-oxobutanoate from L-threonine
Step 1 of 1: threonine ammonia-lyase (EC 4.3.1.19). Genes: ilvA (GCM10007962_02530, A0A8J3BCK4)
  L-threonine = 2-oxobutanoate + NH4(+) [RHEA:22108]

Sub-pathway: L-isoleucine from 2-oxobutanoate
Step 1 of 4: acetolactate synthase (EC 2.2.1.6). Genes: ilvB (GCM10007962_02560, A0A8J3BL65), ilvH (GCM10007962_02550, A0A8J3FDX3)
  2 pyruvate + H(+) = (2S)-2-acetolactate + CO2 [RHEA:25249]
Step 2 of 4: ketol-acid reductoisomerase (NADP(+)) (EC 1.1.1.86); ketol-acid reductoisomerase [NAD(P)(+)] (EC 1.1.1.383). Genes: ilvC (GCM10007962_02540, A0A8J3BFR9)
  (2R)-2,3-dihydroxy-3-methylbutanoate + NADP(+) = (2S)-2-acetolactate + NADPH + H(+) [RHEA:22068]
  (2R,3R)-2,3-dihydroxy-3-methylpentanoate + NADP(+) = (S)-2-ethyl-2-hydroxy-3-oxobutanoate + NADPH + H(+) [RHEA:13493]
Step 3 of 4: dihydroxy-acid dehydratase (EC 4.2.1.9). Genes: ilvD (GCM10007962_02570, A0A8J3BI58)
  (2R)-2,3-dihydroxy-3-methylbutanoate = 3-methyl-2-oxobutanoate + H2O [RHEA:24809]
  (2R,3R)-2,3-dihydroxy-3-methylpentanoate = (S)-3-methyl-2-oxopentanoate + H2O [RHEA:27694]
Step 4 of 4: branched-chain-amino-acid transaminase (EC 2.6.1.42). Genes: GCM10007962_09850 (A0A8J3FEM9)
  L-isoleucine + 2-oxoglutarate = (S)-3-methyl-2-oxopentanoate + L-glutamate [RHEA:24801]
  L-leucine + 2-oxoglutarate = 4-methyl-2-oxopentanoate + L-glutamate [RHEA:18321]
  L-valine + 2-oxoglutarate = 3-methyl-2-oxobutanoate + L-glutamate [RHEA:24813]
Step 4 of 4: branched-chain-amino-acid transaminase (EC 2.6.1.42). Genes: ilvK (GCM10007962_00200, A0A8J3BGT6)
  L-valine + 2-oxoglutarate = 3-methyl-2-oxobutanoate + L-glutamate [RHEA:24813]
  L-leucine + 2-oxoglutarate = 4-methyl-2-oxopentanoate + L-glutamate [RHEA:18321]
  L-isoleucine + 2-oxoglutarate = (S)-3-methyl-2-oxopentanoate + L-glutamate [RHEA:24801]
